# Xylene degradation - Rhodoferax ferrireducens
KEGG pathway rfr00622
Organism: Rhodoferax ferrireducens (Prokaryotes > Bacteria > Betaproteobacteria > Rhodoferax)
Derived from the reference map by orthology, which does not show that the pathway is active here.
Class: Metabolism > Xenobiotics biodegradation and metabolism

[Reactions]
4-Hydroxy-2-oxopentanoate => Pyruvate + Acetaldehyde. Acetaldehyde + Pyruvate <=> 4-Hydroxy-2-oxopentanoate (R00750, EC 4.1.3.39). Catalysed by 4-hydroxy-2-oxovalerate/4-hydroxy-2-oxohexanoate aldolase: Rfer_0454.
Acetaldehyde <=> Acetyl-CoA. Acetaldehyde + CoA + NAD+ <=> Acetyl-CoA + NADH + H+ (R00228, EC 1.2.1.10). Catalysed by acetaldehyde/propanal dehydrogenase: Rfer_0455.
2-Hydroxy-5-methyl-cis,cis-muconate <=> 2-Oxo-5-methyl-cis-muconate (R05389, EC 5.3.2.6). Catalysed by 4-oxalocrotonate tautomerase: Rfer_1809.
4-Hydroxy-2-oxohexanoic acid => Pyruvate + Propanal. Propanal + Pyruvate <=> 4-Hydroxy-2-oxohexanoic acid (R05298, EC 4.1.3.43). Catalysed by 4-hydroxy-2-oxovalerate/4-hydroxy-2-oxohexanoate aldolase: Rfer_0454.
Propanal <=> Propanoyl-CoA. Propanal + NAD+ + CoA <=> Propanoyl-CoA + NADH + H+ (R09097, EC 1.2.1.87). Catalysed by acetaldehyde/propanal dehydrogenase: Rfer_0455.
